# RNA processing > RNA modification > mRNA methylation > adenosine N6-methylation > adenosine N6-methyltransferase complex > regulatory component FIP37

Organism: Spirodela polyrhiza
Source: MapMan bin assignment (MapMan store resource 545)

Genes assigned to this bin (1):
- spipo23g0023200

Identifier: 16.2.5.1.1.3
Parent bin: RNA processing > RNA modification > mRNA methylation > adenosine N6-methylation > adenosine N6-methyltransferase complex
